MapMan bin: DNA damage response > nonhomologous end-joining (NHEJ) repair > Ku70-Ku80 helicase complex > component KU70
Species: Spirodela polyrhiza
Database: MapMan bin assignment (PLAZA 5.0)
Identifier: 14.4.1.1
Parent bin: DNA damage response > nonhomologous end-joining (NHEJ) repair > Ku70-Ku80 helicase complex

Genes assigned to this bin (2):
- Spipo2G0055300
- Spipo2G0055200
